Glycolysis in Legionella wadsworthii

Class: Carbohydrate degradation. Proteins placed by automatic annotation (unreviewed entries).

Sub-pathway: D-glyceraldehyde 3-phosphate and glycerone phosphate from D-glucose
Step 2 of 4: glucose-6-phosphate isomerase (EC 5.3.1.9). Genes: pgi (NCTC11532_00924, A0A378LSD5)
  alpha-D-glucose 6-phosphate = beta-D-fructose 6-phosphate [RHEA:11816]
Step 3 of 4: diphosphate--fructose-6-phosphate 1-phosphotransferase (EC 2.7.1.90). Genes: pfp (NCTC11532_01808, A0A378LZW7)
  beta-D-fructose 6-phosphate + diphosphate = beta-D-fructose 1,6-bisphosphate + phosphate + H(+) [RHEA:13613]
Step 4 of 4: fructose-bisphosphate aldolase (EC 4.1.2.13). Genes: fda (NCTC11532_02431, A0A378M1K8)
  beta-D-fructose 1,6-bisphosphate = D-glyceraldehyde 3-phosphate + dihydroxyacetone phosphate [RHEA:14729]

Sub-pathway: D-glyceraldehyde 3-phosphate from glycerone phosphate
Step 1 of 1: triose-phosphate isomerase (EC 5.3.1.1). Genes: tpi (NCTC11532_00206, A0A378LLZ7)
  D-glyceraldehyde 3-phosphate = dihydroxyacetone phosphate [RHEA:18585]

Sub-pathway: pyruvate from D-glyceraldehyde 3-phosphate
Step 2 of 5: phosphoglycerate kinase (EC 2.7.2.3). Genes: pgk (NCTC11532_02941, A0A378LWJ6)
  (2R)-3-phosphoglycerate + ATP = (2R)-3-phospho-glyceroyl phosphate + ADP [RHEA:14801]
Step 3 of 5: phosphoglycerate mutase (2,3-diphosphoglycerate-dependent) (EC 5.4.2.11); phosphoglycerate mutase (2,3-diphosphoglycerate-independent) (EC 5.4.2.12). Genes: gpmI (NCTC11532_02408, A0A378LWN4)
  (2R)-2-phosphoglycerate = (2R)-3-phosphoglycerate [RHEA:15901]
Step 4 of 5: phosphopyruvate hydratase (EC 4.2.1.11). Genes: eno (NCTC11532_02203, A0A378LW17)
  (2R)-2-phosphoglycerate = phosphoenolpyruvate + H2O [RHEA:10164]
Step 5 of 5: pyruvate kinase (EC 2.7.1.40). Genes: pykA (NCTC11532_02942, A0A378M2S3)
  pyruvate + ATP = phosphoenolpyruvate + ADP + H(+) [RHEA:18157]
